beta-Lactam resistance - Dietzia sp. JS16-p6b
KEGG pathway diz01501
Organism: Dietzia sp. JS16-p6b (Prokaryotes > Bacteria > Actinomycetota > Dietzia)
Derived from the reference map by orthology, which does not show that the pathway is active here.
Class: Human Diseases > Drug resistance: antimicrobial

The beta-lactam antibiotics are the most widely used group of antibiotics, which exert their effect by interfering with the structural crosslinking of peptidoglycans in bacterial cell walls. Over the past decades, a rapid increase in the number of beta-lactam-resistant clinical isolates is observed. Bacterial resistance to beta-lactam antibiotics can be achieved by any of the following strategies: producing inactivating enzymes called beta-lactamases, altering the beta-lactam targets of penicillin-binding proteins (PBPs), reducing transport of beta-lactams into the periplasmic space via changes in porins, and using the mechanisms for exclusion of beta-lactams by way of efflux pumps. Resistance may result from intrinsic properties of organisms, through gene mutations, and through plasmid- and transposon-specified genes.

Interactions and regulation (reference wiring, genes placed by orthology):
  Key: -> activation, -| inhibition, => induced expression, =| repressed expression, --- binding, -+- dissociation, ..> indirect effect, -/- lost interaction, ... state change.
  CT688_01955 [penP] -| beta-Lactam antibiotics
  beta-Lactam antibiotics -| CT688_06435 [ftsI]

Genes:
  CT688_14985: beta-glucosidase [K01207; EC 3.2.1.52]
  CT688_01955: serine hydrolase [K17836; EC 3.5.2.6]
  CT688_06435: cell division protein FtsI [K03587; EC 3.4.16.4]
